Peptidoglycan biosynthesis in Listeria kieliensis

Class: Cell wall biogenesis. Proteins placed by automatic annotation (unreviewed entries).

Member: D-alanine--D-alanine ligase (EC 6.3.2.4). Genes: ddl (UR08_01010, A0A3D8TSU6)
  2 D-alanine + ATP = D-alanyl-D-alanine + ADP + phosphate + H(+) [RHEA:11224]
Member: UDP-N-acetylmuramate dehydrogenase (EC 1.3.1.98). Genes: murB (UR08_04120, A0A3D8TUN3)
  UDP-N-acetyl-alpha-D-muramate + NADP(+) = UDP-N-acetyl-3-O-(1-carboxyvinyl)-alpha-D-glucosamine + NADPH + H(+) [RHEA:12248]
Member: glutamate racemase (EC 5.1.1.3). Genes: murI (UR08_03430, A0A3D8TUA5)
  L-glutamate = D-glutamate [RHEA:12813]
Member: UDP-N-acetylmuramoyl-L-alanine--D-glutamate ligase (EC 6.3.2.9). Genes: murD (UR08_02145, A0A3D8TU52)
  UDP-N-acetyl-alpha-D-muramoyl-L-alanine + D-glutamate + ATP = UDP-N-acetyl-alpha-D-muramoyl-L-alanyl-D-glutamate + ADP + phosphate + H(+) [RHEA:16429]
Member: UDP-N-acetylglucosamine 1-carboxyvinyltransferase (EC 2.5.1.7). Genes: murA (UR08_12015, A0A3D8TLZ7), murA (UR08_12135, A0A3D8TP32)
  phosphoenolpyruvate + UDP-N-acetyl-alpha-D-glucosamine = UDP-N-acetyl-3-O-(1-carboxyvinyl)-alpha-D-glucosamine + phosphate [RHEA:18681]
Member: UDP-N-acetylmuramate--L-alanine ligase (EC 6.3.2.8). Genes: murC (UR08_04535, A0A3D8TUX0)
  UDP-N-acetyl-alpha-D-muramate + L-alanine + ATP = UDP-N-acetyl-alpha-D-muramoyl-L-alanine + ADP + phosphate + H(+) [RHEA:23372]
Member: UDP-N-acetylmuramoyl-L-alanyl-D-glutamate--2,6-diaminopimelate ligase (EC 6.3.2.13). Genes: murE (UR08_02135, A0A3D8TVQ9)
  UDP-N-acetyl-alpha-D-muramoyl-L-alanyl-D-glutamate + meso-2,6-diaminopimelate + ATP = UDP-N-acetyl-alpha-D-muramoyl-L-alanyl-gamma-D-glutamyl-meso-2,6-diaminopimelate + ADP + phosphate + H(+) [RHEA:23676]
Member: UDP-N-acetylmuramoyl-tripeptide--D-alanyl-D-alanine ligase (EC 6.3.2.10). Genes: murF (UR08_01015, A0A3D8TU20)
  D-alanyl-D-alanine + UDP-N-acetyl-alpha-D-muramoyl-L-alanyl-gamma-D-glutamyl-meso-2,6-diaminopimelate + ATP = UDP-N-acetyl-alpha-D-muramoyl-L-alanyl-gamma-D-glutamyl-meso-2,6-diaminopimeloyl-D-alanyl-D-alanine + ADP + phosphate + H(+) [RHEA:28374]
Member: phospho-N-acetylmuramoyl-pentapeptide-transferase (EC 2.7.8.13). Genes: mraY (UR08_02140, A0A3D8TTJ0)
  UDP-N-acetyl-alpha-D-muramoyl-L-alanyl-gamma-D-glutamyl-meso-2,6-diaminopimeloyl-D-alanyl-D-alanine + di-trans,octa-cis-undecaprenyl phosphate = di-trans,octa-cis-undecaprenyl diphospho-N-acetyl-alpha-D-muramoyl-L-alanyl-D-glutamyl-meso-2,6-diaminopimeloyl-D-alanyl-D-alanine + UMP [RHEA:28386]
Member: undecaprenyldiphospho-muramoylpentapeptide beta-N-acetylglucosaminyltransferase (EC 2.4.1.227). Genes: murG (UR08_02150, A0A3D8TTM9)
  di-trans,octa-cis-undecaprenyl diphospho-N-acetyl-alpha-D-muramoyl-L-alanyl-D-glutamyl-meso-2,6-diaminopimeloyl-D-alanyl-D-alanine + UDP-N-acetyl-alpha-D-glucosamine = di-trans,octa-cis-undecaprenyl diphospho-[N-acetyl-alpha-D-glucosaminyl-(1->4)]-N-acetyl-alpha-D-muramoyl-L-alanyl-D-glutamyl-meso-2,6-diaminopimeloyl-D-alanyl-D-alanine + UDP + H(+) [RHEA:31227]
Other members. Genes: UR08_09755 (A0A3D8TS17)
